Pentose phosphate pathway in Vibrio ishigakensis

Class: Carbohydrate degradation. Proteins placed by automatic annotation (unreviewed entries).

Sub-pathway: D-ribose 5-phosphate from D-ribulose 5-phosphate (non-oxidative stage)
Step 1 of 1: ribose-5-phosphate isomerase (EC 5.3.1.6). Genes: rpiA (JCM19231_3972, A0A0B8QD34)
  aldehydo-D-ribose 5-phosphate = D-ribulose 5-phosphate [RHEA:14657]

Sub-pathway: D-glyceraldehyde 3-phosphate and beta-D-fructose 6-phosphate from D-ribose 5-phosphate and D-xylulose 5-phosphate (non-oxidative stage)
Step 2 of 3: transaldolase (EC 2.2.1.2). Genes: JCM19231_5736 (A0A0B8NVP5), JCM19231_1450 (A0A0B8P2U6), JCM19231_5020 (A0A0B8PMR5)
  D-sedoheptulose 7-phosphate + D-glyceraldehyde 3-phosphate = D-erythrose 4-phosphate + beta-D-fructose 6-phosphate [RHEA:17053]

Sub-pathway: D-ribulose 5-phosphate from D-glucose 6-phosphate (oxidative stage)
Step 1 of 3: glucose-6-phosphate dehydrogenase (NADP(+)) (EC 1.1.1.49); glucose-6-phosphate dehydrogenase [NAD(P)(+)] (EC 1.1.1.363). Genes: zwf (JCM19231_3893, A0A0B8NU57)
  D-glucose 6-phosphate + NADP(+) = 6-phospho-D-glucono-1,5-lactone + NADPH + H(+) [RHEA:15841]
Step 2 of 3: 6-phosphogluconolactonase (EC 3.1.1.31). Genes: pgl (JCM19231_3894, A0A0B8NXJ6)
  6-phospho-D-glucono-1,5-lactone + H2O = 6-phospho-D-gluconate + H(+) [RHEA:12556]

Not placed at a step:
Other members. Genes: JCM19231_3895 (A0A0B8NYK2), JCM19231_1449 (A0A0B8P1T3)
